EMBL GEMs Lactobacillus nagelii DSM 13675: Reactions with no subsystem
Organism: Lactobacillus nagelii DSM 13675
19 reactions and 9 genes.

1. Alcohol dehydrogenase (propanol) (ALCD3), EC 1.1.1.202
   NAD+ + 1-Propanol ⇌ H+ + NADH + Propanal  (cytosol)

2. Alcohol dehydrogenase (butanol) NADP depnedent (ALCD4y), EC 1.1.1, 1.1.1.-, 1.1.1.1
   NADP+ + Butanol → Butanal + H+ + NADPH  (cytosol)

3. Cystathionine b synthase (CYSTS_2)
   L-Homocysteine + L-Serine → H2O + L Cystathionine  (cytosol)
   Genes: G6O73_RS03620

4. Cystathionine g lyase (CYSTGL_1)
   H2O + L Cystathionine → 2-Oxobutanoate + L-Cysteine + Ammonium  (cytosol)
   Genes: G6O73_RS03625

5. SCYSSL (SCYSSL_1)
   2 Reduced glutathione + S-Sulfo-L-cysteine ⇌ L-Cysteine + Oxidized glutathione + H+ + Sulfite  (cytosol)

6. Biomass reaction (Growth)
   0.000215957 10-Formyltetrahydrofolate + 0.497466 L-Alanine + 0.000215957 S-Adenosyl-L-methionine + 0.286451 L-Arginine + 0.233442 L-Asparagine + 0.233442 L-Aspartate + 52.4155 ATP + 0.00504062 Calcium + 0.00504062 Chloride + 0.000557809 CoA + 9.68419e-05 Co2+ + 0.129292 CTP + 0.000686609 Cu2+ + 0.0886878 L-Cysteine + 0.0253397 DATP + 0.0261638 DCTP + 0.0261638 DGTP + 0.0253397 DTTP + 0.000215957 FAD + 0.00650293 Fe2+ + 0.00756142 Fe3+ + 0.254849 L-Glutamine + 0.254849 L-Glutamate + 0.59329 Glycine + 0.208303 GTP + 47.0666 H2O + 0.0917461 L-Histidine + 0.281354 L-Isoleucine + 0.189029 Potassium + 0.436303 L-Leucine + 0.332324 L-Lysine + 0.148832 L-Methionine + 0.00840103 Magnesium + 0.000215957 5,10-Methylenetetrahydrofolate + 0.000669178 Mn2+ + 9.68419e-05 Menaquinol 8 + 0.00177318 NAD+ + 0.000432883 NADP+ + 0.179414 L-Phenylalanine + 0.214074 L-Proline + 0.000215957 Pyridoxal 5'-phosphate + 0.000215957 Riboflavin + 0.208977 L-Serine + 0.004201 Sulfate + 0.000215957 5,6,7,8-Tetrahydrofolate + 0.000215957 Thiamine diphosphate + 0.245675 L-Threonine + 0.0550478 L-Tryptophan + 0.133541 L-Tyrosine + 0.0968419 Undecaprenyl-diphospho-N-acetylmuramoyl-(N-acetylglucosamine)-L-ala-D-glu-meso-2,6-diaminopimeloyl-D-ala-D-ala + 0.139553 UTP + 0.409798 L-Valine + 0.000330231 Zinc → 52.2462 ADP + 52.2462 H+ + 52.242 Phosphate + 0.749462 Diphosphate  (cytosol)

7. NAD(P)H-flavin oxidoreductase (FLDO), EC 1.5.1.39
   Reduced FMN + NADP+ → FMN + H+ + NADPH  (cytosol)
   Genes: WP_057886138.1

8. Glutathione peroxidase (GTHPe_1)
   Oxidized glutathione + 2 H2O ⇌ 2 Reduced glutathione + Hydrogen peroxide  (extracellular space)
   Genes: G6O73_RS00390

9. IMP cyclohydrolase (ICH), EC 3.5.4.10
   5-Formamido-1-(5-phospho-D-ribosyl)imidazole-4-carboxamide → H2O + IMP  (cytosol)
   Genes: purH

10. 3-ketoacyl-CoA thiolase (KAT2), EC 2.3.1.9
   3-Oxohexanoyl-CoA + CoA → Acetyl-CoA + Butanoyl-CoA  (cytosol)
   Genes: G6O73_RS11780

11. Hydroxymethylglutaryl CoA synthase (ir) (HMGCOASi), EC 2.3.3.10
   Acetoacetyl-CoA + Acetyl-CoA + H2O → CoA + H+ + Hydroxymethylglutaryl CoA  (cytosol)
   Genes: G6O73_RS03230

12. Hydroxymethylglutaryl CoA reductase (ir) (HMGCOARi), EC 1.1.1.34
   2 H+ + 2 NADPH + Hydroxymethylglutaryl CoA → CoA + 2 NADP+ + R Mevalonate  (cytosol)
   Genes: G6O73_RS08350

13. 3-ketoacyl-CoA thiolase (KAT3), EC 2.3.1.9
   3-Oxooctanoyl-CoA + CoA → Acetyl-CoA + Hexanoyl-CoA (n-C6:0CoA)  (cytosol)
   Genes: G6O73_RS11780

14. 3-ketoacyl-CoA thiolase (KAT4), EC 2.3.1.9
   3-Oxodecanoyl-CoA + CoA → Acetyl-CoA + Octanoyl-CoA (n-C8:0CoA)  (cytosol)
   Genes: G6O73_RS11780

15. 3-ketoacyl-CoA thiolase (KAT5), EC 2.3.1.9
   3-Oxododecanoyl-CoA + CoA → Acetyl-CoA + Decanoyl-CoA (n-C10:0CoA)  (cytosol)
   Genes: G6O73_RS11780

16. 3-ketoacyl-CoA thiolase (KAT6), EC 2.3.1.9
   3-Oxotetradecanoyl-CoA + CoA → Acetyl-CoA + Dodecanoyl-CoA (n-C12:0CoA)  (cytosol)
   Genes: G6O73_RS11780

17. 3-ketoacyl-CoA thiolase (KAT7), EC 2.3.1.9
   3-Oxohexadecanoyl-CoA + CoA → Acetyl-CoA + Tetradecanoyl-CoA (n-C14:0CoA)  (cytosol)
   Genes: G6O73_RS11780

18. Phosphoglycerate kinase (PGK_1)
   3-Phospho-D-glyceroyl phosphate + ADP ⇌ 3-Phospho-D-glycerate + ATP  (cytosol)

19. Phosphoglycerate mutase (PGM_1), EC 5.4.2.12
   3-Phospho-D-glycerate ⇌ D-Glycerate 2-phosphate  (cytosol)
   Genes: G6O73_RS02440

Genes: G6O73_RS03625, G6O73_RS03620, WP_057886138.1, G6O73_RS00390, G6O73_RS08350, G6O73_RS03230, purH, G6O73_RS11780, G6O73_RS02440